Pathway: Citrate cycle (TCA cycle) - Xanthomonas sontii
KEGG pathway xso00020
Organism: Xanthomonas sontii (Prokaryotes > Bacteria > other Gammaproteobacteria > Xanthomonas)
Projected from a reference pathway through KEGG orthologs, so not all of it need apply to this organism.
Only part of this genome's gene assignments is listed here.
Class: Metabolism > Carbohydrate metabolism

The citrate cycle (TCA cycle, Krebs cycle) is an important aerobic pathway for the final steps of the oxidation of carbohydrates and fatty acids. The cycle starts with acetyl-CoA, the activated form of acetate, derived from glycolysis and pyruvate oxidation for carbohydrates and from beta oxidation of fatty acids. The two-carbon acetyl group in acetyl-CoA is transferred to the four-carbon compound of oxaloacetate to form the six-carbon compound of citrate. In a series of reactions two carbons in citrate are oxidized to CO2 and the reaction pathway supplies NADH for use in the oxidative phosphorylation and other metabolic processes. The pathway also supplies important precursor metabolites including 2-oxoglutarate. At the end of the cycle the remaining four-carbon part is transformed back to oxaloacetate. According to the genome sequence data, many organisms seem to lack genes for the full cycle, but contain genes for specific segments.

Citrate cycle, second carbon oxidation, 2-oxoglutarate => oxaloacetate (module M00011, complete in this genome):
Step 1: 2-Oxoglutarate + Enzyme N6-(lipoyl)lysine => [Dihydrolipoyllysine-residue succinyltransferase] S-succinyldihydrolipoyllysine. 2-Oxoglutarate + Thiamin diphosphate <=> 3-Carboxy-1-hydroxypropyl-ThPP + CO2 (R00621, EC 1.2.4.2). Catalysed by 2-oxoglutarate dehydrogenase E1 component: RAB70_12340. Then: 3-Carboxy-1-hydroxypropyl-ThPP + Enzyme N6-(lipoyl)lysine <=> [Dihydrolipoyllysine-residue succinyltransferase] S-succinyldihydrolipoyllysine + Thiamin diphosphate (R03316, EC 1.2.4.2). Catalysed by 2-oxoglutarate dehydrogenase E1 component: RAB70_12340. Alternatively: 2-Oxoglutarate + Enzyme N6-(lipoyl)lysine <=> [Dihydrolipoyllysine-residue succinyltransferase] S-succinyldihydrolipoyllysine + CO2 (R01700, EC 1.2.4.2). Catalysed by 2-oxoglutarate dehydrogenase E1 component: RAB70_12340.
Step 2: [Dihydrolipoyllysine-residue succinyltransferase] S-succinyldihydrolipoyllysine <=> Succinyl-CoA + Enzyme N6-(dihydrolipoyl)lysine. Succinyl-CoA + Enzyme N6-(dihydrolipoyl)lysine <=> CoA + [Dihydrolipoyllysine-residue succinyltransferase] S-succinyldihydrolipoyllysine (R02570, EC 2.3.1.61). Catalysed by 2-oxoglutarate dehydrogenase E2 component (dihydrolipoamide succinyltransferase): sucB (RAB70_12335).
Step 3: Enzyme N6-(dihydrolipoyl)lysine <=> Enzyme N6-(lipoyl)lysine. Enzyme N6-(dihydrolipoyl)lysine + NAD+ <=> Enzyme N6-(lipoyl)lysine + NADH + H+ (R07618, EC 1.8.1.4). Catalysed by dihydrolipoyl dehydrogenase: lpdA (RAB70_00570), lpdA (RAB70_12330).
Step 4: Succinyl-CoA <=> Succinate. ATP + Succinate + CoA <=> ADP + Orthophosphate + Succinyl-CoA (R00405, EC 6.2.1.5). Catalysed by succinyl-CoA synthetase alpha subunit: sucD (RAB70_09085); succinyl-CoA synthetase beta subunit: sucC (RAB70_09080). Alternatively: Succinyl-CoA + Acetate <=> Acetyl-CoA + Succinate (R10343, EC 2.8.3.18). Catalysed by succinyl-CoA:acetate CoA-transferase: RAB70_01355.
Step 5: Succinate <=> Fumarate. Quinone + Succinate <=> Hydroquinone + Fumarate (R02164, EC 1.3.5.1). Catalysed by succinate dehydrogenase flavoprotein subunit: sdhA (RAB70_15660); succinate dehydrogenase iron-sulfur subunit: RAB70_15655; succinate dehydrogenase cytochrome b subunit: sdhC (RAB70_15670); succinate dehydrogenase membrane anchor subunit: sdhD (RAB70_15665).
Step 6: Fumarate <=> (S)-Malate. Reaction R01082.
Step 7: (S)-Malate => Oxaloacetate. Reaction R00342 or R00361.

Pyruvate oxidation, pyruvate => acetyl-CoA (module M00307, complete in this genome):
Step 1: Pyruvate + Thiamin diphosphate => 2-(alpha-Hydroxyethyl)thiamine diphosphate. Pyruvate + Thiamin diphosphate <=> 2-(alpha-Hydroxyethyl)thiamine diphosphate + CO2 (R00014, EC 1.2.4.1). Catalysed by pyruvate dehydrogenase E1 component: aceE (RAB70_01260).
Step 2: 2-(alpha-Hydroxyethyl)thiamine diphosphate + Enzyme N6-(lipoyl)lysine <=> [Dihydrolipoyllysine-residue acetyltransferase] S-acetyldihydrolipoyllysine + Thiamin diphosphate (R03270, EC 1.2.4.1). Catalysed by pyruvate dehydrogenase E1 component: aceE.
Step 3: [Dihydrolipoyllysine-residue acetyltransferase] S-acetyldihydrolipoyllysine <=> Acetyl-CoA + Enzyme N6-(dihydrolipoyl)lysine. Acetyl-CoA + Enzyme N6-(dihydrolipoyl)lysine <=> CoA + [Dihydrolipoyllysine-residue acetyltransferase] S-acetyldihydrolipoyllysine (R02569, EC 2.3.1.12). Catalysed by pyruvate dehydrogenase E2 component (dihydrolipoyllysine-residue acetyltransferase): aceF (RAB70_00575).
  Alternative to steps 1-3: Pyruvate => Acetyl-CoA. Pyruvate + CoA + NAD+ <=> Acetyl-CoA + CO2 + NADH + H+ (R00209, EC 1.2.1.104). Catalysed by pyruvate dehydrogenase E1 component: aceE; dihydrolipoyl dehydrogenase: lpdA; pyruvate dehydrogenase E2 component (dihydrolipoyllysine-residue acetyltransferase): aceF.
Step 4: Enzyme N6-(dihydrolipoyl)lysine <=> Enzyme N6-(lipoyl)lysine. Reaction R07618 (lpdA), as in step 3 of module M00011.

Citrate cycle, first carbon oxidation, oxaloacetate => 2-oxoglutarate (module M00010, complete in this genome):
Step 1: Oxaloacetate + Acetyl-CoA <=> Citrate. Citrate + CoA <=> Acetyl-CoA + H2O + Oxaloacetate (R00351, EC 2.3.3.5). Catalysed by 2-methylcitrate synthase: prpC (RAB70_19305).
Step 2: Citrate <=> Isocitrate. Citrate <=> cis-Aconitate + H2O (R01325, EC 4.2.1.3). Catalysed by aconitate hydratase 2 / 2-methylisocitrate dehydratase: acnB (RAB70_14350); aconitate hydratase A / 2-methylisocitrate dehydratase: acnA (RAB70_14365). Then: Isocitrate <=> cis-Aconitate + H2O (R01900, EC 4.2.1.3). Catalysed by aconitate hydratase 2 / 2-methylisocitrate dehydratase: acnB; aconitate hydratase A / 2-methylisocitrate dehydratase: acnA. Alternatively: Citrate <=> Isocitrate (R01324, EC 4.2.1.3). Catalysed by aconitate hydratase 2 / 2-methylisocitrate dehydratase: acnB; aconitate hydratase A / 2-methylisocitrate dehydratase: acnA.
Step 3: Isocitrate => 2-Oxoglutarate. Reaction R01899 then R00268 or R00267 or R00709.

Modules complete in this genome:
  Citrate cycle, first carbon oxidation, oxaloacetate => 2-oxoglutarate (M00010)
  Citrate cycle, second carbon oxidation, 2-oxoglutarate => oxaloacetate (M00011)
  Pyruvate oxidation, pyruvate => acetyl-CoA (M00307)
  Methylcitrate cycle (M00982)
